L-cysteine biosynthesis in Oryzias melastigma

Class: Amino-acid biosynthesis. Proteins placed by automatic annotation (unreviewed entries).

Sub-pathway: L-cysteine from L-homocysteine and L-serine
Step 1 of 2: cystathionine beta-synthase (EC 4.2.1.22). Genes: ENSOMEG00000009353.1 (A0A3B3BT11), ENSOMEG00000019567.1 (A0A3B3CLA3)
  L-homocysteine + L-serine = L,L-cystathionine + H2O [RHEA:10112]
Step 2 of 2: cystathionine gamma-lyase (EC 4.4.1.1); homocysteine desulfhydrase (EC 4.4.1.2). Genes: ENSOMEG00000002729.1 (A0A3B3B898)
  L,L-cystathionine + H2O = 2-oxobutanoate + L-cysteine + NH4(+) [RHEA:14005]
  L-cysteine + H2O = hydrogen sulfide + pyruvate + NH4(+) + H(+) [RHEA:24931]
  L-homoserine = 2-oxobutanoate + NH4(+) [RHEA:24923]
  L-homocysteine + H2O = 2-oxobutanoate + hydrogen sulfide + NH4(+) + H(+) [RHEA:14501]
  L-selenocystathionine + H2O = L-selenocysteine + 2-oxobutanoate + NH4(+) [RHEA:31151]
